# Citrate cycle (TCA cycle) - Pelagibacterium flavum
KEGG pathway pem00020
Organism: Pelagibacterium flavum (Prokaryotes > Bacteria > Alphaproteobacteria > Pelagibacterium)
Derived from the reference map by orthology, which does not show that the pathway is active here.
Class: Metabolism > Carbohydrate metabolism

Citrate cycle (TCA cycle, Krebs cycle) (module M00009, complete in this genome):
1) Acetyl-CoA + Oxaloacetate <=> Citrate. Citrate + CoA <=> Acetyl-CoA + H2O + Oxaloacetate (R00351, EC 2.3.3.1). Catalysed by citrate synthase: gltA (OF122_11005).
2) Citrate <=> Isocitrate. Citrate <=> cis-Aconitate + H2O (R01325, EC 4.2.1.3). Catalysed by aconitate hydratase: acnA (OF122_00735). Then: Isocitrate <=> cis-Aconitate + H2O (R01900, EC 4.2.1.3). Catalysed by aconitate hydratase: acnA. Alternatively: Citrate <=> Isocitrate (R01324, EC 4.2.1.3). Catalysed by aconitate hydratase: acnA.
3) Isocitrate => 2-Oxoglutarate. Isocitrate + NADP+ <=> Oxalosuccinate + NADPH + H+ (R01899, EC 1.1.1.42). Catalysed by isocitrate dehydrogenase: OF122_08455. Then: Oxalosuccinate <=> 2-Oxoglutarate + CO2 (R00268, EC 1.1.1.42). Catalysed by isocitrate dehydrogenase: OF122_08455. Alternatively: Isocitrate + NADP+ <=> 2-Oxoglutarate + CO2 + NADPH + H+ (R00267, EC 1.1.1.42). Catalysed by isocitrate dehydrogenase: OF122_08455.
4) 2-Oxoglutarate + Enzyme N6-(lipoyl)lysine => [Dihydrolipoyllysine-residue succinyltransferase] S-succinyldihydrolipoyllysine. 2-Oxoglutarate + Thiamin diphosphate <=> 3-Carboxy-1-hydroxypropyl-ThPP + CO2 (R00621, EC 1.2.4.2). Catalysed by 2-oxoglutarate dehydrogenase E1 component: OF122_01240. Then: 3-Carboxy-1-hydroxypropyl-ThPP + Enzyme N6-(lipoyl)lysine <=> [Dihydrolipoyllysine-residue succinyltransferase] S-succinyldihydrolipoyllysine + Thiamin diphosphate (R03316, EC 1.2.4.2). Catalysed by 2-oxoglutarate dehydrogenase E1 component: OF122_01240. Alternatively: 2-Oxoglutarate + Enzyme N6-(lipoyl)lysine <=> [Dihydrolipoyllysine-residue succinyltransferase] S-succinyldihydrolipoyllysine + CO2 (R01700, EC 1.2.4.2). Catalysed by 2-oxoglutarate dehydrogenase E1 component: OF122_01240.
5) [Dihydrolipoyllysine-residue succinyltransferase] S-succinyldihydrolipoyllysine <=> Succinyl-CoA + Enzyme N6-(dihydrolipoyl)lysine. Succinyl-CoA + Enzyme N6-(dihydrolipoyl)lysine <=> CoA + [Dihydrolipoyllysine-residue succinyltransferase] S-succinyldihydrolipoyllysine (R02570, EC 2.3.1.61). Catalysed by 2-oxoglutarate dehydrogenase E2 component (dihydrolipoamide succinyltransferase): odhB (OF122_01245).
6) Enzyme N6-(dihydrolipoyl)lysine <=> Enzyme N6-(lipoyl)lysine. Enzyme N6-(dihydrolipoyl)lysine + NAD+ <=> Enzyme N6-(lipoyl)lysine + NADH + H+ (R07618, EC 1.8.1.4). Catalysed by dihydrolipoyl dehydrogenase: lpdA (OF122_01255), lpdA (OF122_10810).
7) Succinyl-CoA <=> Succinate. ATP + Succinate + CoA <=> ADP + Orthophosphate + Succinyl-CoA (R00405, EC 6.2.1.5). Catalysed by succinyl-CoA synthetase alpha subunit: sucD (OF122_01235); succinyl-CoA synthetase beta subunit: sucC (OF122_01230).
8) Succinate <=> Fumarate. Quinone + Succinate <=> Hydroquinone + Fumarate (R02164, EC 1.3.5.1). Catalysed by succinate dehydrogenase flavoprotein subunit: sdhA (OF122_01195); succinate dehydrogenase iron-sulfur subunit: OF122_01200; succinate dehydrogenase cytochrome b subunit: sdhC (OF122_01185); succinate dehydrogenase membrane anchor subunit: sdhD (OF122_01190).
9) Fumarate <=> (S)-Malate. (S)-Malate <=> Fumarate + H2O (R01082, EC 4.2.1.2). Catalysed by fumarate hydratase, class II: fumC (OF122_02780).
10) (S)-Malate <=> Oxaloacetate. (S)-Malate + NAD+ <=> Oxaloacetate + NADH + H+ (R00342, EC 1.1.1.37). Catalysed by malate dehydrogenase: mdh (OF122_01225).

Pyruvate oxidation, pyruvate => acetyl-CoA (module M00307, complete in this genome):
1) Pyruvate + Thiamin diphosphate => 2-(alpha-Hydroxyethyl)thiamine diphosphate. Pyruvate + Thiamin diphosphate <=> 2-(alpha-Hydroxyethyl)thiamine diphosphate + CO2 (R00014, EC 1.2.4.1). Catalysed by pyruvate dehydrogenase E1 component subunit alpha: pdhA (OF122_10830); pyruvate dehydrogenase E1 component subunit beta: OF122_10825.
2) 2-(alpha-Hydroxyethyl)thiamine diphosphate + Enzyme N6-(lipoyl)lysine <=> [Dihydrolipoyllysine-residue acetyltransferase] S-acetyldihydrolipoyllysine + Thiamin diphosphate (R03270, EC 1.2.4.1). Catalysed by pyruvate dehydrogenase E1 component subunit alpha: pdhA; pyruvate dehydrogenase E1 component subunit beta: OF122_10825.
3) [Dihydrolipoyllysine-residue acetyltransferase] S-acetyldihydrolipoyllysine <=> Acetyl-CoA + Enzyme N6-(dihydrolipoyl)lysine. Acetyl-CoA + Enzyme N6-(dihydrolipoyl)lysine <=> CoA + [Dihydrolipoyllysine-residue acetyltransferase] S-acetyldihydrolipoyllysine (R02569, EC 2.3.1.12). Catalysed by pyruvate dehydrogenase E2 component (dihydrolipoyllysine-residue acetyltransferase): OF122_10820.
Alternative to steps 1-3: Pyruvate => Acetyl-CoA. Pyruvate + CoA + NAD+ <=> Acetyl-CoA + CO2 + NADH + H+ (R00209, EC 1.2.1.104). Catalysed by pyruvate dehydrogenase E1 component subunit alpha: pdhA; pyruvate dehydrogenase E1 component subunit beta: OF122_10825; dihydrolipoyl dehydrogenase: lpdA; pyruvate dehydrogenase E2 component (dihydrolipoyllysine-residue acetyltransferase): OF122_10820.
4) Enzyme N6-(dihydrolipoyl)lysine <=> Enzyme N6-(lipoyl)lysine. Reaction R07618 (lpdA), as in step 6 of module M00009.

Further reactions:
Oxaloacetate => Phosphoenolpyruvate. ATP + Oxaloacetate <=> ADP + Phosphoenolpyruvate + CO2 (R00341, EC 4.1.1.49). Catalysed by phosphoenolpyruvate carboxykinase (ATP): OF122_19215.
Pyruvate => Oxaloacetate. ATP + Pyruvate + HCO3- <=> ADP + Orthophosphate + Oxaloacetate (R00344, EC 6.4.1.1). Catalysed by pyruvate carboxylase: pyc (OF122_02730).

Modules complete in this genome:
Citrate cycle, first carbon oxidation, oxaloacetate => 2-oxoglutarate (M00010)
Citrate cycle, second carbon oxidation, 2-oxoglutarate => oxaloacetate (M00011)
Gluconeogenesis, oxaloacetate => fructose-6P (M00003)
Citrate cycle (TCA cycle, Krebs cycle) (M00009)
Pyruvate oxidation, pyruvate => acetyl-CoA (M00307)
